Relaxin signaling pathway - Phyllostomus hastatus (greater spear-nosed bat)
KEGG pathway phas04926
Organism: Phyllostomus hastatus (greater spear-nosed bat) (Eukaryotes > Animals > Mammals > Chiroptera)
Projected from a reference pathway through KEGG orthologs, so not all of it need apply to this organism.
Class: Organismal Systems > Endocrine system

[Interactions and regulation (reference wiring, genes placed by orthology)]
- 123819899 [RLN1_2] activates RXFP1.
- RXFP1 binds GNAO1, GNAS/123815116 [GNAS] and GNAI3/GNAI1/GNAI2.
- GNAO1 inhibits ADCY5.
- GNAO1 binds GNB1 group (GNB1, GNB2, GNB3, GNB4, GNB5, GNG2, GNG3, GNG4, GNG5, GNG7, GNG8, GNG10, GNG11, GNG12, GNG14, GNG13, GNGT1, GNGT2, 123821983 [GNG5], 123822119 [GNG5], 123825297 [GNG5], 123825413 [GNG5], 123826542 [GNG5], 123812121 [GNG10], 123821470 [GNG10]).
- ADCY5 activates 3',5'-Cyclic AMP.
- 3',5'-Cyclic AMP activates PRKACB/PRKACA.
- PRKACB/PRKACA activates CREB1 group (CREB1, ATF2, ATF4, CREB3L4, CREB3L1, CREB3L3, CREB3, CREB3L2, CREB5, ATF6B) and NFKBIA by phosphorylation.
- CREB1 group induces expression of VEGFA group (VEGFA, VEGFB, VEGFC, VEGFD).
- NFKBIA dissociates from NFKB1/RELA.
- NFKB1/RELA induces expression of VEGFA group, NOS2 and MMP2/MMP9.
- GNB1 group activates PIK3CA group (PIK3CA, PIK3CB, PIK3CD, PIK3R1, PIK3R2, 123832298 [PIK3R1_2_3]).
- PIK3CA group activates Phosphatidylinositol-3,4,5-trisphosphate.
- PIK3CA group indirectly activates RAF1.
- Phosphatidylinositol-3,4,5-trisphosphate activates AKT1/AKT2/AKT3 and PRKCZ.
- PRKCZ indirectly activates ADCY5.
- AKT1/AKT2/AKT3 activates NOS3 by phosphorylation.
- NOS3 activates Nitric oxide.
- Nitric oxide indirectly induces expression of MMP1, MMP9, MMP2 and MMP13.
- Nitric oxide inhibits SMAD2.
- SMAD2 induces expression of ACTA2 and COL1A2 group (COL1A2, COL1A1, COL3A1, COL4A5, COL4A2, COL4A1, 123828626 [COL4A], 123828663 [COL4A]).
- RAF1 activates MAP2K1/MAP2K2 by phosphorylation.
- MAP2K1/MAP2K2 activates MAPK1/MAPK3 by phosphorylation.
- MAPK1/MAPK3 indirectly induces expression of VEGFA group, MMP2/MMP9 and NOS1.
- GNAS/123815116 [GNAS] activates ADCY5.
- GNAS/123815116 [GNAS] binds GNB1 group.
- GNAI3/GNAI1/GNAI2 binds GNB1 group.
- MMP2 activates EDN1.
- EDN1 activates EDNRB.
- EDNRB binds GNAO1 and GNAI3/GNAI1/GNAI2.
- MMP9 activates EDN1.
- NOS1 activates Nitric oxide.
- NOS2 activates Nitric oxide.
- TGFB1 activates the complex of TGFBR1 + TGFBR2.
- The complex of TGFBR1 + TGFBR2 activates SMAD2.
- 123819899 [RLN1_2] activates RXFP2.
- RXFP2 binds GNAO1 and GNAS/123815116 [GNAS].
- GNAO1 inhibits ADCY1 group (ADCY1, ADCY2, ADCY3, ADCY4, ADCY5, ADCY6, ADCY7, ADCY8, ADCY9).
- ADCY1 group activates 3',5'-Cyclic AMP.
- GNAS/123815116 [GNAS] activates ADCY1 group.
- INSL3 activates RXFP2.
- GNB1 group activates PLCB2 group (PLCB2, PLCB1, PLCB4, PLCB3).
- PLCB2 group indirectly activates PRKCA.
- PRKCA indirectly activates NFKBIA.
- PRKCA activates MAP2K4/MAP2K7 and HRAS/KRAS/NRAS.
- HRAS/KRAS/NRAS activates RAF1.
- MAPK1/MAPK3 activates JUN/FOS.
- MAP2K4/MAP2K7 activates MAPK12 group (MAPK12, MAPK11, MAPK13, MAPK14) and MAPK10/MAPK9/MAPK8 by phosphorylation.
- MAPK10/MAPK9/MAPK8 activates JUN/FOS by phosphorylation.
- MAPK12 group activates JUN/FOS by phosphorylation.
- PIK3CA group activates SRC.
- SRC activates SHC1 group (SHC1, SHC2, SHC3, SHC4).
- SHC1 group activates SOS2/SOS1.
- SOS2/SOS1 activates HRAS/KRAS/NRAS.
- GNAI3/GNAI1/GNAI2 inhibits ADCY1 group.
- EGFR activates GRB2.
- GRB2 activates SHC1 group.
- INSL5 activates RXFP4.
- RXFP4 binds GNAO1, GNAI3/GNAI1/GNAI2 and GNA15.
- GNA15 activates PLCB2 group.
- PLCB2 group activates D-myo-Inositol 1,4,5-trisphosphate and Diacylglycerol.

[Genes]
- PIK3CA (123826750): phosphatidylinositol 4,5-bisphosphate 3-kinase catalytic subunit alpha isoform [K00922; EC 2.7.1.153]
- PIK3CB (123830565): phosphatidylinositol 4,5-bisphosphate 3-kinase catalytic subunit beta isoform isoform X1 [K00922; EC 2.7.1.153]
- PIK3CD (123831922): phosphatidylinositol 4,5-bisphosphate 3-kinase catalytic subunit delta isoform isoform X1 [K00922; EC 2.7.1.153]
- MMP1 (123805463): matrix metalloproteinase-1 (interstitial collagenase) [K01388; EC 3.4.24.7]
- MMP2 (123806069): 72 kDa type IV collagenase [K01398; EC 3.4.24.24]
- MMP9 (123815340): matrix metalloproteinase-9 [K01403; EC 3.4.24.35]
- NFKB1 (123806785): nuclear factor NF-kappa-B p105 subunit isoform X1 [K02580]
- PIK3R1 (123824527): phosphatidylinositol 3-kinase regulatory subunit alpha isoform X1 [K02649]
- PIK3R2 (123828291): phosphatidylinositol 3-kinase regulatory subunit beta [K02649]
- 123832298: phosphatidylinositol 3-kinase regulatory subunit gamma isoform X1 [K02649]
- PRKCA (123817558): protein kinase C alpha type [K02677; EC 2.7.11.13]
- HRAS (123807317): GTPase HRas isoform X1 [K02833]
- SOS2 (123807983): son of sevenless homolog 2 isoform X1 [K03099]
- SOS1 (123811120): son of sevenless homolog 1 isoform X1 [K03099]
- EDNRB (123818874): endothelin receptor type B [K04198]
- RXFP1 (123813860): relaxin receptor 1 isoform X1 [K04306]
- RXFP2 (123822690): relaxin receptor 2 [K04307]
- PRKACB (123816440): cAMP-dependent protein kinase catalytic subunit beta isoform X1 [K04345; EC 2.7.11.11]
- PRKACA (123828245): cAMP-dependent protein kinase catalytic subunit alpha [K04345; EC 2.7.11.11]
- GNG12 (123816445): guanine nucleotide-binding protein G(I)/G(S)/G(O) subunit gamma-12 [K04347]
- GNG14 (123828441): putative guanine nucleotide-binding protein G(I)/G(S)/G(O) subunit gamma-14 [K04347]
- EGFR (123811124): epidermal growth factor receptor isoform X1 [K04361; EC 2.7.10.1]
- GRB2 (123817350): growth factor receptor-bound protein 2 [K04364]
- RAF1 (123814364): RAF proto-oncogene serine/threonine-protein kinase isoform X1 [K04366; EC 2.7.11.1]
- MAP2K1 (123808110): dual specificity mitogen-activated protein kinase kinase 1 isoform X1 [K04368; EC 2.7.12.2]
- MAP2K2 (123813640): dual specificity mitogen-activated protein kinase kinase 2 [K04369; EC 2.7.12.2]
- MAPK1 (123806569): mitogen-activated protein kinase 1 [K04371; EC 2.7.11.24]
- MAPK3 (123825523): mitogen-activated protein kinase 3 [K04371; EC 2.7.11.24]
- ATF4 (123816126): cyclic AMP-dependent transcription factor ATF-4 [K04374]
- FOS (123808226): proto-oncogene c-Fos [K04379]
- TGFBR2 (123830471): TGF-beta receptor type-2 isoform X1 [K04388; EC 2.7.11.30]
- MAP2K4 (123809359): dual specificity mitogen-activated protein kinase kinase 4 isoform X1 [K04430; EC 2.7.12.2]
- MAP2K7 (123826609): dual specificity mitogen-activated protein kinase kinase 7 isoform X1 [K04431; EC 2.7.12.2]
- ARRB1 (123805290): beta-arrestin-1 isoform X1 [K04439]
- ARRB2 (123809193): beta-arrestin-2 [K04439]
- MAPK10 (123806902): mitogen-activated protein kinase 10 isoform X1 [K04440; EC 2.7.11.24]
- MAPK9 (123807193): mitogen-activated protein kinase 9 isoform X1 [K04440; EC 2.7.11.24]
- MAPK8 (123820887): mitogen-activated protein kinase 8 isoform X1 [K04440; EC 2.7.11.24]
- MAPK12 (123816206): mitogen-activated protein kinase 12 [K04441; EC 2.7.11.24]
- MAPK11 (123816247): mitogen-activated protein kinase 11 isoform X1 [K04441; EC 2.7.11.24]
- MAPK13 (123822258): mitogen-activated protein kinase 13 [K04441; EC 2.7.11.24]
- MAPK14 (123822259): mitogen-activated protein kinase 14 isoform X1 [K04441; EC 2.7.11.24]
- JUN (123831409): transcription factor AP-1 [K04448]
- ATF2 (123808666): cyclic AMP-dependent transcription factor ATF-2 isoform X1 [K04450]
- AKT1 (123808608): RAC-alpha serine/threonine-protein kinase [K04456; EC 2.7.11.1]
- AKT2 (123823743): RAC-beta serine/threonine-protein kinase [K04456; EC 2.7.11.1]
- AKT3 (123832297): RAC-gamma serine/threonine-protein kinase [K04456; EC 2.7.11.1]
- SMAD2 (123826060): mothers against decapentaplegic homolog 2 [K04500]
- GNAO1 (123805731): guanine nucleotide-binding protein G(o) subunit alpha isoform X1 [K04534]
- GNB1 (123832310): guanine nucleotide-binding protein G(I)/G(S)/G(T) subunit beta-1 [K04536]
- GNB2 (123806391): guanine nucleotide-binding protein G(I)/G(S)/G(T) subunit beta-2 [K04537]
- GNB4 (123827153): guanine nucleotide-binding protein subunit beta-4 [K04538]
- GNB5 (123808220): guanine nucleotide-binding protein subunit beta-5 isoform X1 [K04539]
- GNG3 (123829444): guanine nucleotide-binding protein G(I)/G(S)/G(O) subunit gamma-3 [K04540]
- GNG4 (123804859): guanine nucleotide-binding protein G(I)/G(S)/G(O) subunit gamma-4 [K04541]
- GNG5 (123816473): guanine nucleotide-binding protein G(I)/G(S)/G(O) subunit gamma-5 [K04542]
- 123821983: guanine nucleotide-binding protein G(I)/G(S)/G(O) subunit gamma-5 [K04542]
- 123822119: guanine nucleotide-binding protein G(I)/G(S)/G(O) subunit gamma-5 [K04542]
- 123825297: guanine nucleotide-binding protein G(I)/G(S)/G(O) subunit gamma-5 [K04542]
- 123825413: guanine nucleotide-binding protein G(I)/G(S)/G(O) subunit gamma-5 [K04542]
- 123826542: guanine nucleotide-binding protein G(I)/G(S)/G(O) subunit gamma-5 [K04542]
- GNG7 (123813731): guanine nucleotide-binding protein G(I)/G(S)/G(O) subunit gamma-7 [K04543]
- GNG8 (123823052): guanine nucleotide-binding protein G(I)/G(S)/G(O) subunit gamma-8 [K04544]
- 123812121: guanine nucleotide-binding protein G(I)/G(S)/G(O) subunit gamma-10 [K04545]
- GNG10 (123819929): guanine nucleotide-binding protein G(I)/G(S)/G(O) subunit gamma-10 [K04545]
- 123821470: guanine nucleotide-binding protein G(I)/G(S)/G(O) subunit gamma-10 [K04545]
- GNG11 (123811727): guanine nucleotide-binding protein G(I)/G(S)/G(O) subunit gamma-11 [K04546]
- GNG13 (123825394): guanine nucleotide-binding protein G(I)/G(S)/G(O) subunit gamma-13 isoform X1 [K04547]
- GNGT1 (123811087): guanine nucleotide-binding protein G(T) subunit gamma-T1 [K04548]
- GNGT2 (123817087): guanine nucleotide-binding protein G(I)/G(S)/G(O) subunit gamma-T2 [K04549]
- GNAI3 (123804401): guanine nucleotide-binding protein G(i) subunit alpha-3 [K04630]
- GNAI1 (123811789): guanine nucleotide-binding protein G(i) subunit alpha-1 [K04630]
- GNAI2 (123830671): guanine nucleotide-binding protein G(i) subunit alpha-2 [K04630]
- 123815116: guanine nucleotide-binding protein G(s) subunit alpha [K04632]
- GNAS (123815292): guanine nucleotide-binding protein G(s) subunit alpha isoforms XLas isoform X1 [K04632]
- GNA15 (123813831): guanine nucleotide-binding protein subunit alpha-15 isoform X1 [K04637]
- TGFBR1 (123819748): TGF-beta receptor type-1 [K04674; EC 2.7.11.30]
- NFKBIA (123825207): NF-kappa-B inhibitor alpha [K04734]
- RELA (123829518): transcription factor p65 [K04735]
- VEGFA (123821417): vascular endothelial growth factor A [K05448]
- VEGFC (123807508): vascular endothelial growth factor C isoform X1 [K05449]
- VEGFD (123830134): vascular endothelial growth factor D isoform X1 [K05449]
- SRC (123814829): proto-oncogene tyrosine-protein kinase Src isoform X1 [K05704; EC 2.7.10.2]
- PLCB2 (123808665): 1-phosphatidylinositol 4,5-bisphosphate phosphodiesterase beta-2 isoform X1 [K05858; EC 3.1.4.11]
- PLCB1 (123814755): 1-phosphatidylinositol 4,5-bisphosphate phosphodiesterase beta-1 isoform X1 [K05858; EC 3.1.4.11]
- PLCB4 (123814917): 1-phosphatidylinositol 4,5-bisphosphate phosphodiesterase beta-4 isoform X1 [K05858; EC 3.1.4.11]
- PLCB3 (123829335): 1-phosphatidylinositol 4,5-bisphosphate phosphodiesterase beta-3 [K05858; EC 3.1.4.11]
- CREB1 (123828120): cyclic AMP-responsive element-binding protein 1 isoform X1 [K05870]
- COL1A2 (123811431): collagen alpha-2(I) chain [K06236]
- COL1A1 (123817007): collagen alpha-1(I) chain isoform X1 [K06236]
- COL4A5 (123805086): collagen alpha-5(IV) chain [K06237]
- COL4A2 (123807417): collagen alpha-2(IV) chain [K06237]
- COL4A1 (123807418): collagen alpha-1(IV) chain [K06237]
- 123828626: collagen type IV alpha [K06237]
- 123828663: collagen type IV alpha [K06237]
- SHC1 (123804815): SHC-transforming protein 1 isoform X1 [K06279]
- GNB3 (123810635): guanine nucleotide-binding protein G(I)/G(S)/G(T) subunit beta-3 [K07825]
- GNG2 (123808681): guanine nucleotide-binding protein G(I)/G(S)/G(O) subunit gamma-2 [K07826]
- KRAS (123812406): GTPase KRas isoform X1 [K07827]
- NRAS (123804414): GTPase NRas [K07828]
- MMP13 (123805472): matrix metalloproteinase-13 (collagenase 3) [K07994; EC 3.4.24.-]
- ADCY1 (123811468): adenylate cyclase type 1 isoform X1 [K08041; EC 4.6.1.1]
- ADCY2 (123824963): adenylate cyclase type 2 [K08042; EC 4.6.1.1]
- ADCY3 (123822448): adenylate cyclase type 3 isoform X1 [K08043; EC 4.6.1.1]
- ADCY4 (123820487): adenylate cyclase type 4 isoform X1 [K08044; EC 4.6.1.1]
- ADCY5 (123826843): adenylate cyclase type 5 isoform X1 [K08045; EC 4.6.1.1]
- ADCY6 (123812947): adenylate cyclase type 6 [K08046; EC 4.6.1.1]
- ADCY7 (123805699): adenylate cyclase type 7 isoform X1 [K08047; EC 4.6.1.1]
- ADCY8 (123833093): adenylate cyclase type 8 [K08048; EC 4.6.1.1]
- ADCY9 (123807136): adenylate cyclase type 9 [K08049; EC 4.6.1.1]
- RXFP4 (123804698): relaxin-3 receptor 2 [K08398]
- CREB5 (123811809): cyclic AMP-responsive element-binding protein 5 isoform X1 [K09047]
- CREB3L4 (123804840): cyclic AMP-responsive element-binding protein 3-like protein 4 [K09048]
- CREB3L1 (123810038): cyclic AMP-responsive element-binding protein 3-like protein 1 isoform X1 [K09048]
- CREB3L3 (123813639): cyclic AMP-responsive element-binding protein 3-like protein 3 isoform X1 [K09048]
- CREB3 (123819667): cyclic AMP-responsive element-binding protein 3 isoform X1 [K09048]
- CREB3L2 (123829665): cyclic AMP-responsive element-binding protein 3-like protein 2 isoform X1 [K09048]
- ATF6B (123810486): cyclic AMP-dependent transcription factor ATF-6 beta isoform X1 [K09049]
- ACTA2 (123828844): actin, aortic smooth muscle [K12313]
- NOS1 (123820989): nitric oxide synthase, brain [K13240; EC 1.14.13.39]
- NOS2 (123817124): nitric oxide synthase, inducible [K13241; EC 1.14.13.39]
- NOS3 (123817951): nitric oxide synthase, endothelial [K13242; EC 1.14.13.39]
- TGFB1 (123823713): transforming growth factor beta-1 proprotein [K13375]
- EDN1 (123824015): endothelin-1 [K16366]
- VEGFB (123829410): vascular endothelial growth factor B isoform X1 [K16858]
- SHC2 (123813838): SHC-transforming protein 2 [K17447]
- SHC3 (123815569): SHC-transforming protein 3 isoform X1 [K17448]
- SHC4 (123808639): SHC-transforming protein 4 [K17449]
- PRKCZ (123831995): protein kinase C zeta type isoform X1 [K18952; EC 2.7.11.13]
- COL3A1 (123823454): collagen alpha-1(III) chain [K19720]
- 123819899: prorelaxin-like [K21998]
- INSL3 (123828599): insulin-like 3 [K21999]
- RLN3 (123828547): LOW QUALITY PROTEIN: relaxin-3 [K22000]
- INSL5 (123816541): insulin-like peptide INSL5 [K22001]
